Exchange and demand reactions in Mycoplasma collis ATCC 35278
Subsystem of EMBL GEMs Mycoplasma collis ATCC 35278, a genome-scale metabolic model of Mycoplasma collis ATCC 35278. It holds 84 reactions.

Boundary reactions, extracellular space, both ways: D-Glucose; H2O; H+; L-Leucine; 3'-AMP; 3'-cmp; 3'-GMP; Chloride; Dextrin; 4-Aminobutanoate; Acetaldehyde; N-Acetyl-D-glucosamine; Acetate; N-Acetylmuramate; N-Acetylneuraminate; Phosphate; Riboflavin; Ammonium; 2-Oxoglutarate; L-Malate; L-Glutamine; L-Threonine; L-Arginine; Cys-Gly; Maltose; Maltotriose; Starch n=1200 repeat units (300 repeat units amylose, 900 repeat units amylopectin, corresponds to potatoe starch); Amylose (n=300 repeat units, alpha-1,4-glc); L-Lysine; Ornithine; L-Ascorbate; L-Aspartate; L-Phenylalanine; Potassium; Butyrate (n-C4:0); Benzoate; Calcium; Magnesium; Mn2+; Co2+; Zinc; Formate; CO2; Coenzyme A; Cu2+; O2; Deoxyinosine; Ethanolamine; H2; Fe2+; Folate; Galactitol; Glycerol 3-phosphate; D-Glyceraldehyde; Glycogen (n=1500 repeat units) (glc alpha 1,4/6 glc); Glycerol; Hydrogen sulfide; L-Histidine; Hypoxanthine; L-Isoleucine; Maltoheptaose; D-Mannose 1-phosphate; D-Mannose 6-phosphate; L-Methionine; D-Mannitol; Undecaprenyl-diphospho-N-acetylmuramoyl-(N-acetylglucosamine)-L-ala-D-glu-meso-2,6-diaminopimeloyl-D-ala-D-ala; Nicotinate; NMN; L-Prolinylglycine; Putrescine; Pullulan (n=1200 repeat units, alpha-1,4 and alph-1,6 bounds); Sulfate; L-Tryptophan; L-Tyrosine; L-Valine; Raffinose; Urea; D-Ribose; Sulfur; Sucrose; Thiamin; Thymine; Trehalose; D-Xylose.